EMBL GEMs Aeromonas simiae CIP 107798: Transport, Outer Membrane Porin (part 2 of 2)
Organism: Aeromonas simiae CIP 107798
189 reactions and 11 genes.
The model file names no subsystems; reactions are grouped by the subsystem or pathway that their identifiers have in BiGG, VMH, KEGG or MetaCyc, so a group may be only a fragment of its pathway.

reaction | equation | compartment | EC | gene rule | PMID
H2Stex: H2s transport via diffusion (extracellular to periplasm) | Hydrogen sulfide [extracellular space] ⇌ Hydrogen sulfide [periplasm] | several | - | WP_042046290.1 or WP_042047995.1 | -
H2tex: Hydrogen transport via diffusion (extracellular to periplasm) | H2 [extracellular space] ⇌ H2 [periplasm] | several | - | WP_042044893.1 or WP_042046290.1 or WP_042046530.1 or WP_042047995.1 | -
HCINNMtex: 3-hydroxycinnamic acid transport via diffusion (extracellular to periplasm) | 3-hydroxycinnamic acid [extracellular space] ⇌ 3-hydroxycinnamic acid [periplasm] | several | - | WP_042046290.1 or WP_042047995.1 | -
HG2tex: Mercury (Hg+2) transport via diffusion (extracellular to periplasm) | Hg2+ [extracellular space] ⇌ Hg2+ [periplasm] | several | - | WP_042046290.1 or WP_042047995.1 | -
HIStex: L-histidine transport via diffusion (extracellular to periplasm) | L-Histidine [extracellular space] ⇌ L-Histidine [periplasm] | several | - | WP_042046290.1 or WP_042047995.1 | -
HPPPNtex: 3-(3-hydroxyphenyl)propionate transport via diffusion (extracellular to periplasm) | 3-(3-hydroxy-phenyl)propionate [extracellular space] ⇌ 3-(3-hydroxy-phenyl)propionate [periplasm] | several | - | WP_042046290.1 or WP_042047995.1 | -
Htex: Proton transport via diffusion (extracellular to periplasm) | H+ [extracellular space] ⇌ H+ [periplasm] | several | - | WP_042044893.1 or WP_042046290.1 or WP_042046530.1 or WP_042047995.1 | -
HXAtex: Hexanoate transport via diffusion (extracellular to periplasm) | Hexanoate (n-C6:0) [extracellular space] ⇌ Hexanoate (n-C6:0) [periplasm] | several | - | WP_042046290.1 or WP_042047995.1 | -
HYXNtex: Hypoxanthine transport via diffusion (extracellular to periplasm) | Hypoxanthine [extracellular space] ⇌ Hypoxanthine [periplasm] | several | - | WP_042044893.1 or WP_042046290.1 or WP_042046530.1 or WP_042047995.1 | -
ILEtex: L-isoleucine transport via diffusion (extracellular to periplasm) | L-Isoleucine [extracellular space] ⇌ L-Isoleucine [periplasm] | several | - | WP_042044893.1 or WP_042046290.1 or WP_042046530.1 or WP_042047995.1 | -
IMPtex: IMP transport via diffusion (extracellular to periplasm) | IMP [extracellular space] ⇌ IMP [periplasm] | several | - | WP_042046290.1 or WP_042047995.1 | -
INDOLEtex: Indole transport via diffusion (extracellular to periplasm) | Indole [extracellular space] ⇌ Indole [periplasm] | several | - | WP_042046290.1 or WP_042047995.1 | -
INSTtex: Inositol transport via diffusion (extracellular to periplasm) | Myo-Inositol [extracellular space] ⇌ Myo-Inositol [periplasm] | several | - | WP_042046290.1 or WP_042047995.1 | -
Ktex: Potassium transport via diffusion (extracellular to periplasm) | Potassium [extracellular space] ⇌ Potassium [periplasm] | several | - | WP_042044893.1 or WP_042046290.1 or WP_042046530.1 or WP_042047995.1 | -
LALADGLUtex: L-alanyl-D-glutamate transport via diffusion (extracellular to periplasm) | L-alanine-D-glutamate [extracellular space] ⇌ L-alanine-D-glutamate [periplasm] | several | - | WP_042046290.1 or WP_042047995.1 | -
LALALGLUtex: L-alanyl-L-glutamate transport via diffusion (extracellular to periplasm) | L-alanine-L-glutamate [extracellular space] ⇌ L-alanine-L-glutamate [periplasm] | several | - | WP_042046290.1 or WP_042047995.1 | -
LCTStex: Lactose transport via diffusion (extracellular to periplasm) | Lactose [extracellular space] ⇌ Lactose [periplasm] | several | - | WP_042046290.1 or WP_042047995.1 | -
LEUtex: L-leucine transport via diffusion (extracellular to periplasm) | L-Leucine [extracellular space] ⇌ L-Leucine [periplasm] | several | - | WP_042044893.1 or WP_042046290.1 or WP_042046530.1 or WP_042047995.1 | -
LIPOtex: Lipoate transport via diffusion (extracellular to periplasm) | Lipoate [extracellular space] ⇌ Lipoate [periplasm] | several | - | WP_042046290.1 or WP_042047995.1 | -
L_LACtex: L-lactate transport via diffusion (extracellular to periplasm) | L-Lactate [extracellular space] ⇌ L-Lactate [periplasm] | several | - | WP_042046290.1 or WP_042047995.1 | -
LYStex: L-lysine transport via diffusion (extracellular to periplasm) | L-Lysine [extracellular space] ⇌ L-Lysine [periplasm] | several | - | WP_042044893.1 or WP_042046290.1 or WP_042046530.1 or WP_042047995.1 | -
MALDtex: D-Malate transport via diffusion (extracellular to periplasm) | D-Malate [extracellular space] ⇌ D-Malate [periplasm] | several | - | WP_042046290.1 or WP_042047995.1 | -
MALtex: Malate transport via diffusion (extracellular to periplasm) | L-Malate [extracellular space] ⇌ L-Malate [periplasm] | several | - | WP_042046290.1 or WP_042047995.1 | -
MELIBtex: Melibiose transport via diffusion (extracellular to periplasm) | Melibiose [extracellular space] ⇌ Melibiose [periplasm] | several | - | WP_042046290.1 or WP_042047995.1 | -
MEOHtex: Methanol transport via diffusion (extracellular to periplasm) | Methanol [extracellular space] ⇌ Methanol [periplasm] | several | - | WP_042044893.1 or WP_042046290.1 or WP_042046530.1 or WP_042047995.1 | -
METtex: L-methionine transport via diffusion (extracellular to periplasm) | L-Methionine [extracellular space] ⇌ L-Methionine [periplasm] | several | - | WP_042046290.1 or WP_042047995.1 | -
MG2tex: Magnesium (Mg+2) transport via diffusion (extracellular to periplasm) | Magnesium [extracellular space] ⇌ Magnesium [periplasm] | several | - | WP_042044893.1 or WP_042046290.1 or WP_042046530.1 or WP_042047995.1 | -
MINCYCtex: Minocycline transport via diffusion (extracellular to periplasm) | Minocycline [extracellular space] ⇌ Minocycline [periplasm] | several | - | WP_042046290.1 or WP_042047995.1 | -
MNtex: Manganese (Mn+2) transport via diffusion (extracellular to periplasm) | Mn2+ [extracellular space] ⇌ Mn2+ [periplasm] | several | - | WP_042044893.1 or WP_042046290.1 or WP_042046530.1 or WP_042047995.1 | -
MOBDtex: Molybdate transport via diffusion (extracellular to periplasm) | Molybdate [extracellular space] ⇌ Molybdate [periplasm] | several | - | WP_042044893.1 or WP_042046290.1 or WP_042046530.1 or WP_042047995.1 | -
N2Otex: Nitrious oxide transport via diffusion (extracellular to periplasm) | Nitrous oxide [extracellular space] ⇌ Nitrous oxide [periplasm] | several | - | WP_042046290.1 or WP_042047995.1 | -
NACtex: Nicotinic acid transport via diffusion (extracellular to periplasm) | Nicotinate [extracellular space] ⇌ Nicotinate [periplasm] | several | - | WP_042046290.1 or WP_042047995.1 | -
NAtex: Sodium transport via diffusion (extracellular to periplasm) | Sodium [extracellular space] ⇌ Sodium [periplasm] | several | - | WP_042044893.1 or WP_042046290.1 or WP_042046530.1 or WP_042047995.1 | -
NH4tex: Ammonia transport via diffusion (extracellular to periplasm) | Ammonium [extracellular space] ⇌ Ammonium [periplasm] | several | - | WP_042044893.1 or WP_042046290.1 or WP_042046530.1 or WP_042047995.1 (can also be spontaneous) | -
NI2tex: Nickel transport via diffusion (extracellular to periplasm) | Nickel [extracellular space] ⇌ Nickel [periplasm] | several | - | WP_042044893.1 or WP_042046290.1 or WP_042046530.1 or WP_042047995.1 | -
NMNtex: NMN transport via diffusion (extracellular to periplasm) | NMN [extracellular space] ⇌ NMN [periplasm] | several | - | WP_042046290.1 or WP_042047995.1 | -
NO2tex: Nitrite transport via diffusion (extracellular to periplasm) | Nitrite [extracellular space] ⇌ Nitrite [periplasm] | several | - | WP_042044893.1 or WP_042046290.1 or WP_042046530.1 or WP_042047995.1 | -
NO3tex: Nitrate transport via diffusion (extracellular to periplasm) | Nitrate [extracellular space] ⇌ Nitrate [periplasm] | several | - | WP_042044893.1 or WP_042046290.1 or WP_042046530.1 or WP_042047995.1 | -
NOtex: Nitric oxide transport via diffusion (extracellular to periplasm) | Nitric oxide [extracellular space] ⇌ Nitric oxide [periplasm] | several | - | WP_042046290.1 or WP_042047995.1 | -
O2tex: Oxygen transport via diffusion (extracellular to periplasm) | O2 [extracellular space] ⇌ O2 [periplasm] | several | - | WP_042046290.1 or WP_042047995.1 | -
OAAtex: Oxaloacetate transport via diffusion extracellular to periplasm | Oxaloacetate [extracellular space] ⇌ Oxaloacetate [periplasm] | several | 5.3.2.2 | WP_042046290.1 or WP_042046593.1 or WP_042047995.1 | -
OCTAtex: Octanoate transport via diffusion (extracellular to periplasm) | Octanoate (n-C8:0) [extracellular space] ⇌ Octanoate (n-C8:0) [periplasm] | several | - | WP_042046290.1 or WP_042047995.1 | -
ORNtex: Ornithine transport via diffusion (extracellular to periplasm) | Ornithine [extracellular space] ⇌ Ornithine [periplasm] | several | - | WP_042046290.1 or WP_042047995.1 | -
OROTtex: Orotate transport via diffusion (extracellular to periplasm) | Orotate [extracellular space] ⇌ Orotate [periplasm] | several | - | WP_042046290.1 or WP_042047995.1 | -
PACALDtex: Phenethylacetaldehyde transport via diffusion (extracellular to periplasm) | Phenylacetaldehyde [extracellular space] ⇌ Phenylacetaldehyde [periplasm] | several | - | WP_042046290.1 or WP_042047995.1 | -
PHEtex: L-phenylalanine transport via diffusion (extracellular to periplasm) | L-Phenylalanine [extracellular space] ⇌ L-Phenylalanine [periplasm] | several | - | WP_042046290.1 or WP_042047995.1 | -
PItex: Phosphate transport via diffusion (extracellular to periplasm) | Phosphate [extracellular space] ⇌ Phosphate [periplasm] | several | - | WP_042044893.1 or WP_042046290.1 or WP_042046530.1 or WP_042047995.1 | -
PNTOtex: Pantothenate transport via diffusion (extracellular to periplasm) | (R)-Pantothenate [extracellular space] ⇌ (R)-Pantothenate [periplasm] | several | - | WP_042046290.1 or WP_042047995.1 | -
PPALtex: Propanal transport via diffusion (extracellular to periplasm) | Propanal [extracellular space] ⇌ Propanal [periplasm] | several | - | WP_042046290.1 or WP_042047995.1 | -
PPAtex: Propionate transport via diffusion | Propionate (n-C3:0) [extracellular space] ⇌ Propionate (n-C3:0) [periplasm] | several | - | WP_042044893.1 or WP_042046290.1 or WP_042046530.1 or WP_042047995.1 | -
PPPNtex: 3-phenylpropionate transport via diffusion (extracellular to periplasm) | Phenylpropanoate [extracellular space] ⇌ Phenylpropanoate [periplasm] | several | - | WP_042046290.1 or WP_042047995.1 | -
PPTtex: Phosphonate transport via diffusion (extracellular to periplasm) | Phosphonate [extracellular space] ⇌ Phosphonate [periplasm] | several | - | WP_042046290.1 or WP_042047995.1 | -
PROGLYtex: L-Prolinylglycine transport via diffusion (extracellular to periplasm) | L-Prolinylglycine [extracellular space] ⇌ L-Prolinylglycine [periplasm] | several | - | WP_042046290.1 or WP_042047995.1 | -
PROtex: L-proline transport via diffusion (extracellular to periplasm) | L-Proline [extracellular space] ⇌ L-Proline [periplasm] | several | - | WP_042046290.1 or WP_042047995.1 | -
PTRCtex: Putrescine transport via diffusion (extracellular to periplasm) | Putrescine [extracellular space] ⇌ Putrescine [periplasm] | several | - | WP_042046290.1 or WP_042047995.1 | -
PYRtex: Pyruvate transport via diffusion (extracellular to periplasm) | Pyruvate [extracellular space] ⇌ Pyruvate [periplasm] | several | - | WP_042044893.1 or WP_042046290.1 or WP_042046530.1 or WP_042047995.1 | -
QUIN2tex: Quinate transport via diffusion (extracellular to periplasm) | Quinate [extracellular space] ⇌ Quinate [periplasm] | several | - | WP_042046290.1 or WP_042047995.1 | -
RAFFtex: Raffinose transport transport via diffusion extracellular to periplasm | Raffinose [extracellular space] ⇌ Raffinose [periplasm] | several | - | WP_042046290.1 or WP_042046593.1 or WP_042047995.1 or WP_042048861.1 | -
RIBtex: Ribose transport via diffusion (extracellular to periplasm) | D-Ribose [extracellular space] ⇌ D-Ribose [periplasm] | several | - | WP_042046290.1 or WP_042047995.1 | -
SALCHSXtex: Salmochelin SX via diffusion extracellular to periplasm | Salmochelin-SX [extracellular space] ⇌ Salmochelin-SX [periplasm] | several | - | WP_042046290.1 or WP_042046593.1 or WP_042047995.1 | -
SALCNtex: Salicin transport transport via diffusion extracellular to periplasm | Salicin [extracellular space] ⇌ Salicin [periplasm] | several | - | WP_042046290.1 or WP_042046593.1 or WP_042047995.1 or WP_042048861.1 | -
SBTtex: D-sorbitol transport via diffusion (extracellular to periplasm) | D-Sorbitol [extracellular space] ⇌ D-Sorbitol [periplasm] | several | - | WP_042046290.1 or WP_042047995.1 | -
SERtex: L-serine transport via diffusion (extracellular to periplasm) | L-Serine [extracellular space] ⇌ L-Serine [periplasm] | several | - | WP_042046290.1 or WP_042047995.1 | -
SO3tex: Sulfite transport via diffusion (extracellular to periplasm) | Sulfite [extracellular space] ⇌ Sulfite [periplasm] | several | - | WP_042044893.1 or WP_042046290.1 or WP_042046530.1 or WP_042047995.1 | -
SO4tex: Sulfate transport via diffusion (extracellular to periplasm) | Sulfate [extracellular space] ⇌ Sulfate [periplasm] | several | - | WP_042044893.1 or WP_042046290.1 or WP_042046530.1 or WP_042047995.1 | -
SPMDtex: Spermidine transport via diffusion (extracellular to periplasm) | Spermidine [extracellular space] ⇌ Spermidine [periplasm] | several | - | WP_042046290.1 or WP_042047995.1 | -
SUCCtex: Succinate transport via diffusion (extracellular to periplasm) | Succinate [extracellular space] ⇌ Succinate [periplasm] | several | - | WP_042046290.1 or WP_042047995.1 | -
SUCRtex: Sucrose transport transport via diffusion (extracellular to periplasm) | Sucrose [extracellular space] ⇌ Sucrose [periplasm] | several | - | WP_042046290.1 or WP_042047188.1 or WP_042047995.1 | -
SUCtpp: Sucrose transport via permease | Sucrose [periplasm] → Sucrose [cytosol] | several | - | WP_042045037.1 | -
TARTRDtex: D-tartrate transport via diffusion (extracellular to periplasm) | D-tartrate [extracellular space] ⇌ D-tartrate [periplasm] | several | - | WP_042046290.1 or WP_042047995.1 | -
TAURtex: Taurine transport via diffusion (extracellular to periplasm) | Taurine [extracellular space] ⇌ Taurine [periplasm] | several | - | WP_042044893.1 or WP_042046290.1 or WP_042046530.1 or WP_042047995.1 | -
TCYNTtex: Thiocyanate transport via diffusion (extracellular to periplasm) | Thiocyanate [extracellular space] ⇌ Thiocyanate [periplasm] | several | - | WP_042046290.1 or WP_042047995.1 | -
TETtex: Tetrathionate transport via diffusion extracellular to periplasm | Tetrathionate [extracellular space] ⇌ Tetrathionate [periplasm] | several | - | WP_042046290.1 or WP_042046593.1 or WP_042047995.1 | -
THMDtex: Thymidine transport via diffusion (extracellular to periplasm) | Thymidine [extracellular space] ⇌ Thymidine [periplasm] | several | - | WP_042046290.1 or WP_042047995.1 | -
THMtex: Thiamine transport via diffusion (extracellular to periplasm) | Thiamin [extracellular space] ⇌ Thiamin [periplasm] | several | - | WP_042046290.1 or WP_042047995.1 | -
THRtex: L-threonine transport via diffusion (extracellular to periplasm) | L-Threonine [extracellular space] ⇌ L-Threonine [periplasm] | several | - | WP_042046290.1 or WP_042047995.1 | -
TMAOtex: Trimethylamine N-oxide transport via diffusion (extracellular to periplasm) | Trimethylamine N-oxide [extracellular space] ⇌ Trimethylamine N-oxide [periplasm] | several | - | WP_042046290.1 or WP_042047995.1 | -
TMAtex: Trimethylamine transport via diffusion (extracellular to periplasm) | Trimethylamine [extracellular space] ⇌ Trimethylamine [periplasm] | several | - | WP_042046290.1 or WP_042047995.1 | -
TREtex: Trehalose transport via diffusion (extracellular to periplasm) | Trehalose [extracellular space] ⇌ Trehalose [periplasm] | several | - | WP_042046290.1 or WP_042047995.1 | -
TRPtex: L-tryptophan transport via diffusion (extracellular to periplasm) | L-Tryptophan [extracellular space] ⇌ L-Tryptophan [periplasm] | several | - | WP_042046290.1 or WP_042047995.1 | -
TSULtex: Thiosulfate transport via diffusion (extracellular to periplasm) | Thiosulfate [extracellular space] ⇌ Thiosulfate [periplasm] | several | - | WP_042044893.1 or WP_042046290.1 or WP_042046530.1 or WP_042047995.1 | -
TTRCYCtex: Tetracycline transport via diffusion (extracellular to periplasm) | Tetracycline [extracellular space] ⇌ Tetracycline [periplasm] | several | - | WP_042046290.1 or WP_042047995.1 | -
TYMtex: Tyramine transport via diffusion (extracellular to periplasm) | Tyramine [extracellular space] ⇌ Tyramine [periplasm] | several | - | WP_042046290.1 or WP_042047995.1 | -
TYRtex: L-tyrosine transport via diffusion (extracellular to periplasm) | L-Tyrosine [extracellular space] ⇌ L-Tyrosine [periplasm] | several | - | WP_042046290.1 or WP_042047995.1 | -
UACGAMtex: UDP-N-acetyl-D-glucosamine transport via diffusion (extracellular to periplasm) | UDP-N-acetyl-D-glucosamine [extracellular space] ⇌ UDP-N-acetyl-D-glucosamine [periplasm] | several | - | WP_042046290.1 or WP_042047995.1 | -
UDPACGALtex: UDP-N-acetyl-D-galactosamine transport via diffusion (extracellular to periplasm) | UDP-N-acetyl-D-galactosamine [extracellular space] ⇌ UDP-N-acetyl-D-galactosamine [periplasm] | several | - | WP_042046290.1 or WP_042047995.1 | -
UDPGALtex: UDPgalactose transport via diffusion (extracellular to periplasm) | UDPgalactose [extracellular space] ⇌ UDPgalactose [periplasm] | several | - | WP_042046290.1 or WP_042047995.1 | -
UDPGLCURtex: UDP-D-glucuronate transport via diffusion (extracellular to periplasm) | UDP-D-glucuronate [extracellular space] ⇌ UDP-D-glucuronate [periplasm] | several | - | WP_042046290.1 or WP_042047995.1 | -
UDPGtex: UDPglucose transport via diffusion (extracellular to periplasm) | UDPglucose [extracellular space] ⇌ UDPglucose [periplasm] | several | - | WP_042046290.1 or WP_042047995.1 | -
UMPtex: UMP transport via diffusion (extracellular to periplasm) | UMP [extracellular space] ⇌ UMP [periplasm] | several | - | WP_042046290.1 or WP_042047995.1 | -
UREAtex: Urea transport via diffusion (extracellular to periplasm) | Urea [extracellular space] ⇌ Urea [periplasm] | several | - | WP_042046290.1 or WP_042047995.1 | -
VALtex: L-valine transport via diffusion (extracellular to periplasm) | L-Valine [extracellular space] ⇌ L-Valine [periplasm] | several | - | WP_042044893.1 or WP_042046290.1 or WP_042046530.1 or WP_042047995.1 | -
XANtex: Xanthine transport via diffusion (extracellular to periplasm) | Xanthine [extracellular space] ⇌ Xanthine [periplasm] | several | - | WP_042046290.1 or WP_042047995.1 | -
XMPtex: XMP transport via diffusion (extracellular to periplasm) | Xanthosine 5'-phosphate [extracellular space] ⇌ Xanthosine 5'-phosphate [periplasm] | several | - | WP_042046290.1 or WP_042047995.1 | -
XTSNtex: Xanthosine transport via diffusion (extracellular to periplasm) | Xanthosine [extracellular space] ⇌ Xanthosine [periplasm] | several | - | WP_042046290.1 or WP_042047995.1 | -
Zn2tex: Zinc (Zn+2) transport via diffusion (extracellular to periplasm) | Zinc [extracellular space] ⇌ Zinc [periplasm] | several | - | WP_042044893.1 or WP_042046290.1 or WP_042046530.1 or WP_042047995.1 | -